Organism: Teichococcus deserti. Proteins placed by automatic annotation (unreviewed entries).

Sub-pathway: deamido-NAD(+) from nicotinate D-ribonucleotide
Step 1 of 1: nicotinate-nucleotide adenylyltransferase (EC 2.7.7.18). Genes: nadD (BKE38_28150, A0A1V2GUK9)
  nicotinate beta-D-ribonucleotide + ATP + H(+) = deamido-NAD(+) + diphosphate [RHEA:22860]

Sub-pathway: NAD(+) from deamido-NAD(+) (L-Gln route)
Step 1 of 1: NAD(+) synthase (glutamine-hydrolyzing) (EC 6.3.5.1). Genes: nadE (BKE38_21340, A0A1V2GXU6)
  deamido-NAD(+) + L-glutamine + ATP + H2O = L-glutamate + AMP + diphosphate + NAD(+) + H(+) [RHEA:24384]

Sub-pathway: iminoaspartate from L-aspartate (dehydrogenase route)
Step 1 of 1: aspartate dehydrogenase (EC 1.4.1.21). Genes: nadX (BKE38_12945, A0A1V2H2K1), nadX (BKE38_10730, A0A1V2H2W9)
  L-aspartate + NADP(+) + H2O = oxaloacetate + NH4(+) + NADPH + H(+) [RHEA:11784]
  L-aspartate + NAD(+) + H2O = oxaloacetate + NH4(+) + NADH + H(+) [RHEA:11788]
Step 1 of 1: aspartate dehydrogenase (EC 1.4.1.21). Genes: nadX (BKE38_14560, A0A1V2H145)
  L-aspartate + NAD(+) + H2O = oxaloacetate + NH4(+) + NADH + H(+) [RHEA:11788]
  L-aspartate + NADP(+) + H2O = oxaloacetate + NH4(+) + NADPH + H(+) [RHEA:11784]

Not placed at a step:
Other members. Genes: BKE38_16840 (A0A1V2GZS6)

Pathway: NAD(+) biosynthesis (cofactor biosynthesis) in Teichococcus deserti.
